Galactose metabolism in Azohydromonas caseinilytica

Class: Carbohydrate metabolism. Proteins placed by automatic annotation (unreviewed entries).

Member: UDP-glucose--hexose-1-phosphate uridylyltransferase (EC 2.7.7.12). Genes: galT (HHL10_14465, A0A848FA27)
  alpha-D-galactose 1-phosphate + UDP-alpha-D-glucose = alpha-D-glucose 1-phosphate + UDP-alpha-D-galactose [RHEA:13989]
Member: UDP-glucose 4-epimerase (EC 5.1.3.2). Genes: galE (HHL10_07170, A0A848F8T3)
  UDP-alpha-D-glucose = UDP-alpha-D-galactose [RHEA:22168]
